XMP biosynthesis via de novo pathway in Symmachiella dynata

Class: Purine metabolism. Proteins placed by automatic annotation (unreviewed entries).

Sub-pathway: XMP from IMP
Step 1 of 1: IMP dehydrogenase (EC 1.1.1.205). Genes: guaB_2 (Mal52_15940, A0A517ZKV2)
  IMP + NAD(+) + H2O = XMP + NADH + H(+) [RHEA:11708]
